Organism: Ureibacillus sinduriensis BLB-1 = JCM 15800. Proteins placed by automatic annotation (unreviewed entries).

Sub-pathway: IMP from 5-formamido-1-(5-phospho-D-ribosyl)imidazole-4-carboxamide
Step 1 of 1: IMP cyclohydrolase (EC 3.5.4.10); phosphoribosylaminoimidazolecarboxamide formyltransferase (EC 2.1.2.3). Genes: purH (CD33_05425, A0A0A3HVX9)
  IMP + H2O = 5-formamido-1-(5-phospho-D-ribosyl)imidazole-4-carboxamide [RHEA:18445]
  (6R)-10-formyltetrahydrofolate + 5-amino-1-(5-phospho-beta-D-ribosyl)imidazole-4-carboxamide = 5-formamido-1-(5-phospho-D-ribosyl)imidazole-4-carboxamide + (6S)-5,6,7,8-tetrahydrofolate [RHEA:22192]

Sub-pathway: N(1)-(5-phospho-D-ribosyl)glycinamide from 5-phospho-alpha-D-ribose 1-diphosphate
Step 1 of 2: amidophosphoribosyltransferase (EC 2.4.2.14). Genes: purF (CD33_05410, A0A0A3HVF2)
  5-phospho-beta-D-ribosylamine + L-glutamate + diphosphate = 5-phospho-alpha-D-ribose 1-diphosphate + L-glutamine + H2O [RHEA:14905]
Step 2 of 2: phosphoribosylamine--glycine ligase (EC 6.3.4.13). Genes: purD (CD33_05430, A0A0A3HZA6)
  5-phospho-beta-D-ribosylamine + glycine + ATP = N(1)-(5-phospho-beta-D-ribosyl)glycinamide + ADP + phosphate + H(+) [RHEA:17453]

Sub-pathway: N(2)-formyl-N(1)-(5-phospho-D-ribosyl)glycinamide from N(1)-(5-phospho-D-ribosyl)glycinamide (10-formyl THF route)
Step 1 of 1: phosphoribosylglycinamide formyltransferase 1 (EC 2.1.2.2). Genes: purN (CD33_05420, A0A0A3I1R6)
  N(1)-(5-phospho-beta-D-ribosyl)glycinamide + (6R)-10-formyltetrahydrofolate = N(2)-formyl-N(1)-(5-phospho-beta-D-ribosyl)glycinamide + (6S)-5,6,7,8-tetrahydrofolate + H(+) [RHEA:15053]

Sub-pathway: 5-amino-1-(5-phospho-D-ribosyl)imidazole from N(2)-formyl-N(1)-(5-phospho-D-ribosyl)glycinamide
Step 1 of 2: phosphoribosylformylglycinamidine synthase (EC 6.3.5.3). Genes: purL (CD33_05405, A0A0A3HZA1), purS (CD33_05395, A0A0A3I1R1)
  N(2)-formyl-N(1)-(5-phospho-beta-D-ribosyl)glycinamide + L-glutamine + ATP + H2O = 2-formamido-N(1)-(5-O-phospho-beta-D-ribosyl)acetamidine + L-glutamate + ADP + phosphate + H(+) [RHEA:17129]
Step 1 of 2: phosphoribosylformylglycinamidine synthase (EC 6.3.5.3); glutaminase (EC 3.5.1.2). Genes: purQ (CD33_05400, A0A0A3HVX4)
  N(2)-formyl-N(1)-(5-phospho-beta-D-ribosyl)glycinamide + L-glutamine + ATP + H2O = 2-formamido-N(1)-(5-O-phospho-beta-D-ribosyl)acetamidine + L-glutamate + ADP + phosphate + H(+) [RHEA:17129]
  L-glutamine + H2O = L-glutamate + NH4(+) [RHEA:15889]
Step 2 of 2: phosphoribosylformylglycinamidine cyclo-ligase (EC 6.3.3.1). Genes: purM (CD33_05415, A0A0A3IP34)
  2-formamido-N(1)-(5-O-phospho-beta-D-ribosyl)acetamidine + ATP = 5-amino-1-(5-phospho-beta-D-ribosyl)imidazole + ADP + phosphate + H(+) [RHEA:23032]

Sub-pathway: 5-amino-1-(5-phospho-D-ribosyl)imidazole-4-carboxylate from 5-amino-1-(5-phospho-D-ribosyl)imidazole (N5-CAIR route)
Step 1 of 2: 5-(carboxyamino)imidazole ribonucleotide synthase (EC 6.3.4.18). Genes: purK (CD33_05380, A0A0A3HZ98)
  5-amino-1-(5-phospho-beta-D-ribosyl)imidazole + hydrogencarbonate + ATP = 5-carboxyamino-1-(5-phospho-D-ribosyl)imidazole + ADP + phosphate + 2 H(+) [RHEA:19317]
Step 2 of 2: 5-(carboxyamino)imidazole ribonucleotide mutase (EC 5.4.99.18). Genes: purE (CD33_05375, A0A0A3HVW9)
  5-carboxyamino-1-(5-phospho-D-ribosyl)imidazole + H(+) = 5-amino-1-(5-phospho-D-ribosyl)imidazole-4-carboxylate [RHEA:13193]

Sub-pathway: 5-amino-1-(5-phospho-D-ribosyl)imidazole-4-carboxamide from 5-amino-1-(5-phospho-D-ribosyl)imidazole-4-carboxylate
Step 1 of 2: phosphoribosylaminoimidazolesuccinocarboxamide synthase (EC 6.3.2.6). Genes: purC (CD33_05390, A0A0A3IP29)
  5-amino-1-(5-phospho-D-ribosyl)imidazole-4-carboxylate + L-aspartate + ATP = (2S)-2-[5-amino-1-(5-phospho-beta-D-ribosyl)imidazole-4-carboxamido]succinate + ADP + phosphate + 2 H(+) [RHEA:22628]
Step 2 of 2: adenylosuccinate lyase (EC 4.3.2.2). Genes: CD33_05385 (A0A0A3HVE7)
  N(6)-(1,2-dicarboxyethyl)-AMP = fumarate + AMP [RHEA:16853]
  (2S)-2-[5-amino-1-(5-phospho-beta-D-ribosyl)imidazole-4-carboxamido]succinate = 5-amino-1-(5-phospho-beta-D-ribosyl)imidazole-4-carboxamide + fumarate [RHEA:23920]

Sub-pathway: formate from 10-formyl-5,6,7,8-tetrahydrofolate
Step 1 of 1: formyltetrahydrofolate deformylase (EC 3.5.1.10). Genes: purU (CD33_13505, A0A0A3HUD1)
  (6R)-10-formyltetrahydrofolate + H2O = (6S)-5,6,7,8-tetrahydrofolate + formate + H(+) [RHEA:19833]

Pathway: IMP biosynthesis via de novo pathway (purine metabolism) in Ureibacillus sinduriensis BLB-1 = JCM 15800.
